Glycolysis in Photobacterium profundum SS9

Genome GCF_000196255.1 (Gammaproteobacteria); 10 of 18 orthologous groups present.

- Pgi, Glucose-6-phosphate isomerase (COG0166; EC 5.3.1.9): PBPR_RS16900 (WP_011219874.1, 550 aa)
  alpha-D-glucose 6-phosphate = beta-D-fructose 6-phosphate
- PfkA, 6-phosphofructokinase, ATP- or PPi-dependent (COG0205; EC 2.7.1.11;EC 2.7.1.90): PBPR_RS01195 (WP_011217049.1, 320 aa)
  beta-D-fructose 6-phosphate + ATP = beta-D-fructose 1,6-bisphosphate + ADP + H(+); beta-D-fructose 6-phosphate + diphosphate = beta-D-fructose 1,6-bisphosphate + phosphate + H(+)
- RbsK, 6-phosphofructokinase, ribokinase family (COG0524; EC 2.7.1.11): PBPR_RS05210 (WP_011217771.1, 434 aa), PBPR_RS06475 (WP_011218015.1, 306 aa), PBPR_RS09685 (WP_011218616.1, 434 aa), PBPR_RS19150 (WP_041394875.1, 321 aa), PBPR_RS20705 (WP_011220546.1, 331 aa), PBPR_RS20765 (WP_011220557.1, 635 aa), PBPR_RS23500 (WP_011221076.1, 278 aa), PBPR_RS26320 (WP_011221580.1, 306 aa), PBPR_RS27165 (WP_011221740.1, 309 aa), PBPR_RS27915 (WP_011221871.1, 323 aa)
  beta-D-fructose 6-phosphate + ATP = beta-D-fructose 1,6-bisphosphate + ADP + H(+)
- Fba, Fructose bisphosphate aldolase, class II (COG0191; EC 4.1.2.13): PBPR_RS15920 (WP_011219700.1, 358 aa), PBPR_RS19145 (WP_011220254.1, 284 aa), PBPR_RS20715 (WP_011220548.1, 275 aa), PBPR_RS23670 (WP_011221107.1, 284 aa)
  beta-D-fructose 1,6-bisphosphate = D-glyceraldehyde 3-phosphate + dihydroxyacetone phosphate
- TpiA, Triosephosphate isomerase (COG0149; EC 5.3.1.1): PBPR_RS01200 (WP_041393830.1, 256 aa)
  D-glyceraldehyde 3-phosphate = dihydroxyacetone phosphate
- GapA, Glyceraldehyde-3-phosphate dehydrogenase (COG0057; EC 1.2.1.12): PBPR_RS08765 (WP_011218440.1, 479 aa), PBPR_RS11185 (WP_041394365.1, 333 aa), PBPR_RS13240 (WP_011219260.1, 330 aa), PBPR_RS15930 (WP_011219702.1, 360 aa)
  D-glyceraldehyde 3-phosphate + phosphate + NAD(+) = (2R)-3-phospho-glyceroyl phosphate + NADH + H(+)
- Pgk, 3-phosphoglycerate kinase (COG0126; EC 2.7.2.3): PBPR_RS15925 (WP_041394523.1, 387 aa)
  (2R)-3-phosphoglycerate + ATP = (2R)-3-phospho-glyceroyl phosphate + ADP
- GpmI, Phosphoglycerate mutase, BPG-independent (COG0696; EC 5.4.2.12): PBPR_RS01150 (WP_041393828.1, 513 aa)
  (2R)-2-phosphoglycerate = (2R)-3-phosphoglycerate
- Eno, Enolase (COG0148; EC 4.2.1.11): PBPR_RS15665 (WP_011219654.1, 433 aa)
  (2R)-2-phosphoglycerate = phosphoenolpyruvate + H2O
- PykF, Pyruvate kinase (COG0469; EC 2.7.1.40): PBPR_RS02205 (WP_011217217.1, 470 aa), PBPR_RS12365 (WP_041394406.1, 481 aa)
  pyruvate + ATP = phosphoenolpyruvate + ADP + H(+)
Not found in this genome: Glk (COG0837), Hxk (COG5026), OxdD (COG2140), Pfk2 (COG4809), Fba1 (COG3588), FbaB (COG1830), GpmA (COG0588), ApgM (COG3635)
